L-ascorbate biosynthesis in Micromonospora phaseoli

Class: Cofactor biosynthesis. Proteins placed by automatic annotation (unreviewed entries).

Other members. Genes: SAMN05443287_10662 (A0A1H7ANC1)
